UDP-N-acetyl-D-glucosamine biosynthesis II

Organism: Musa acuminata
Source: BananaCyc enzyme list, placed on PMN pathways by enzyme name (computationally predicted pathway/genome database)

Reaction steps:
1. D-glucopyranose + ATP => D-glucopyranose 6-phosphate + ADP + H+ (EC 2.7.1.1, 2.7.1.2; GLUCOKIN-RXN)
   enzyme: hexokinase, encoded by MA01_G05010, MA11_G05730, MA06_G07130, MA06_G28110, MA03_G16610, MA03_G29300, MA03_G32880, MA08_G09550, MA08_G09560, MA08_G28220, MA08_G29950, MA09_G05860, MA01_G00820
2. α-D-glucose 6-phosphate <=> β-D-fructofuranose 6-phosphate (EC 5.3.1.9; PGLUCISOM-RXN)
   enzyme: glucose-6-phosphate isomerase, encoded by MA10_G24940, MA10_G28640, MA07_G08070, MA09_G14520
3. L-glutamine + β-D-fructofuranose 6-phosphate <=> L-glutamate + D-glucosamine 6-phosphate (EC 2.6.1.16; L-GLN-FRUCT-6-P-AMINOTRANS-RXN)
   no enzyme is linked to this step in the database
4. D-glucosamine 6-phosphate + acetyl-CoA => N-acetyl-D-glucosamine 6-phosphate + H+ + coenzyme A (EC 2.3.1.4; GLUCOSAMINEPNACETYLTRANS-RXN)
   enzyme: glucosamine-6-phosphate acetyltransferase, encoded by MA03_G03630, MA09_G12160
5. N-acetyl-D-glucosamine 6-phosphate => N-acetyl-α-D-glucosamine 1-phosphate (EC 5.4.2.3; PHOSACETYLGLUCOSAMINEMUT-RXN)
   enzyme: phosphoacetylglucosamine mutase, encoded by MA04_G34040
6. UTP + N-acetyl-α-D-glucosamine 1-phosphate + H+ => UDP-N-acetyl-α-D-glucosamine + diphosphate (EC 2.7.7.23; NAG1P-URIDYLTRANS-RXN)
   enzyme: N-acetylglucosamine-1-phosphate uridyltransferase, encoded by MA09_G31350, MA11_G23980

Genes (22): MA01_G05010, MA11_G05730, MA06_G07130, MA06_G28110, MA03_G16610, MA03_G29300, MA03_G32880, MA08_G09550, MA08_G09560, MA08_G28220, MA08_G29950, MA09_G05860, MA01_G00820, MA10_G24940, MA10_G28640, MA07_G08070, MA09_G14520, MA03_G03630, MA09_G12160, MA04_G34040, MA09_G31350, MA11_G23980

Identifier: UDPNACETYLGALSYN-PWY
Synonyms: UDP-N-acetylgalactosamine biosynthesis; hexosamine biosynthetic pathway
Pathway class: UDP-N-acetyl-D-glucosamine Biosynthesis
Evidence in the reference record: computational

Summary (from the reference record of this pathway):
General Information: UDP-N-acetyl-α-D-glucosamine (UDP-GlcNAc) plays an important role in protein and lipid glycosylation in eukaryotes. The glycans on cell surface glycoproteins are instrumental for cell-cell or cell-matrix interactions, although their exact function is poorly understood [PMID 8278542]. Asn (N)-linked glycans (N-glycans) are components of most membrane-associated and secreted proteins in eukaryotic cells. N-glycans are assembled by the initial step of the transfer of a synthesized dolichol-linked oligosaccharide precursor en bloc to a nascent polypeptide chain in the endoplasmic reticulum (see dolichyl-diphosphooligosaccharide biosynthesis) [PMID 17138701]. UDP-GlcNAc also involves the generation of glycosylphosphatidylinositol linkers for anchoring a variety of cell surface molecules to the plasma membrane. Glycosylphosphatidylinositol assembly initiates with the transfer of GlcNAc from UDP-GlcNAc to an L-1-phosphatidyl-inositol (see reaction an L-1-phosphatidyl-inositol + UDP-N-acetyl-α-D-glucosamine = a 6-(N-acetyl-α-D-glucosaminyl)-1-phosphatidyl-1D-myo-inositol + UDP + H+) [PMID 15772281], which is catalyzed by O-linked N-acetylglucosamine transferases (OGTs). OGT activity is required during gametogenesis and embryogenesis [PMID 12136030]. Generation of UDP-GlcNAc is possible by both de novo synthesis (this pathway) and salvage pathways, and the respective enzymes have been identified. In Arabidopsis, enzymes have been predicted to catalyze all the steps of this pathway, but their catalytic activities remain to be ascertained.
